Gut microbiome atlas model msp_0794: genome-scale metabolic model of Slackia isoflavoniconvertens (metagenomic species pangenome msp_0794)
An automatically built model of a metagenomic species pangenome from the Human Gut Microbiome Atlas. It has no gene rules.

The model has 1374 reactions, 1409 metabolites and 0 genes. Metabolites by compartment: cytosol 1274, boundary 130, extracellular 4, extracellularC 1.
The model file names no subsystems; reactions are grouped by the subsystem or pathway that their identifiers have in BiGG, VMH, KEGG or MetaCyc, so a group may be only a fragment of its pathway.

Subsystems (reactions, genes):
- Reactions with no subsystem: 374, 0
- Transport: 143, 0
- Exchange and demand reactions: 121, 0
- Purine metabolism: 70, 0
- Pyrimidine metabolism: 33, 0
- Fatty acid biosynthesis: 26, 0
- Arginine and proline metabolism: 23, 0
- Cysteine and methionine metabolism: 20, 0
- Glycolysis / Gluconeogenesis: 16, 0
- Aminoacyl-tRNA biosynthesis: 16, 0
- Nicotinate and nicotinamide metabolism: 15, 0
- Amino sugar and nucleotide sugar metabolism: 15, 0
- Terpenoid backbone biosynthesis: 15, 0
- Glycine, serine and threonine metabolism: 14, 0
- Pantothenate and CoA biosynthesis: 13, 0
- Porphyrin and chlorophyll metabolism: 13, 0
- Alanine, aspartate and glutamate metabolism: 13, 0
- Glutathione metabolism: 13, 0
- Lysine biosynthesis: 13, 0
- Valine, leucine and isoleucine biosynthesis: 13, 0
- Folate biosynthesis: 12, 0
- Phenylalanine, tyrosine and tryptophan biosynthesis: 12, 0
- Histidine metabolism: 12, 0
- Fatty Acid Degradation: 12, 0
- Glycerolipid metabolism: 11, 0
- Peptidoglycan biosynthesis: 11, 0
- Riboflavin metabolism: 10, 0
- Pyruvate metabolism: 10, 0
- Thiamine metabolism: 10, 0
- Phenylalanine metabolism: 10, 0
- One carbon pool by folate: 10, 0
- Pentose phosphate pathway: 10, 0
- Valine, leucine and isoleucine degradation: 10, 0
- Glycerophospholipid metabolism: 9, 0
- Propanoate metabolism: 9, 0
- Primary bile acid biosynthesis: 9, 0
- Drug metabolism - other enzymes: 9, 0
- Ubiquinone and other terpenoid-quinone biosynthesis: 8, 0
- Steroid hormone biosynthesis: 8, 0
- Chloroalkane and chloroalkene degradation: 8, 0
- Carotenoid biosynthesis: 8, 0
- Citrate cycle (TCA cycle): 7, 0
- Fructose and mannose metabolism: 7, 0
- Starch and sucrose metabolism: 6, 0
- Pentose and glucuronate interconversions: 6, 0
- Streptomycin biosynthesis: 6, 0
- beta-Alanine metabolism: 6, 0
- Benzoate degradation: 6, 0
- Butanoate metabolism: 6, 0
- Fatty acid elongation: 6, 0
- alpha-Linolenic acid metabolism: 6, 0
- Methane metabolism: 5, 0
- Nitrogen metabolism: 5, 0
- Vitamin B6 metabolism: 5, 0
- Glyoxylate and dicarboxylate metabolism: 5, 0
- Selenocompound metabolism: 5, 0
- Tryptophan metabolism: 4, 0
- Tyrosine metabolism: 4, 0
- Chlorocyclohexane and chlorobenzene degradation: 4, 0
- D-Glutamine and D-glutamate metabolism: 3, 0
- Galactose metabolism: 3, 0
- D-Alanine metabolism: 3, 0
- Sulfur metabolism: 3, 0
- Limonene and pinene degradation: 3, 0
- Nitrotoluene degradation: 3, 0
- Taurine and hypotaurine metabolism: 2, 0
- Synthesis and degradation of ketone bodies: 2, 0
- Phosphonate and phosphinate metabolism: 2, 0
- Carbon fixation in photosynthetic organisms: 2, 0
- Biotin metabolism: 2, 0
- Sphingolipid metabolism: 2, 0
- L-idonate degradation: 2, 0
- Cyanoamino acid metabolism: 2, 0
- Tropane, piperidine and pyridine alkaloid biosynthesis: 2, 0
- Aminobenzoate degradation: 2, 0
- Lysine degradation: 2, 0
- Lipopolysaccharide biosynthesis: 2, 0
- Butirosin and neomycin biosynthesis: 2, 0
- Naphthalene degradation: 2, 0
- tetrahydropteridine recycling: 2, 0
- (aminomethyl)phosphonate degradation: 1, 0
- pyruvate fermentation to acetate and lactate I: 1, 0
- Carbon fixation pathways in prokaryotes: 1, 0
- superpathway of chorismate metabolism: 1, 0
- S-methyl-5-thio-alpha-D-ribose 1-phosphate degradation II: 1, 0
- beta-alanine biosynthesis II: 1, 0
- succinoglycan biosynthesis: 1, 0
- L-lysine biosynthesis I: 1, 0
- L-valine degradation I: 1, 0
- Ascorbate and aldarate metabolism: 1, 0
- Furfural degradation: 1, 0
- Biosynthesis of siderophore group nonribosomal peptides: 1, 0
- methylglyoxal degradation VI: 1, 0
- superpathway of seleno-compound metabolism: 1, 0
- D-Arginine and D-ornithine metabolism: 1, 0
- Phenylpropanoid biosynthesis: 1, 0
- unsaturated, even numbered fatty acid beta-oxidation: 1, 0
- Biosynthesis of ansamycins: 1, 0
- Bisphenol degradation: 1, 0
- Caprolactam degradation: 1, 0
- long-chain fatty acid activation: 1, 0
- hydrogen oxidation II (aerobic, NAD): 1, 0
- N-Glycan biosynthesis: 1, 0
- S-adenosyl-L-methionine cycle I: 1, 0
- Inositol phosphate metabolism: 1, 0
- Ether lipid metabolism: 1, 0
- Penicillin and cephalosporin biosynthesis: 1, 0
- hydrogen oxidation III (anaerobic, NADP): 1, 0
- UREA CYCLE: 1, 0
- vancomycin resistance I: 1, 0
- Biosynthesis of unsaturated fatty acids: 1, 0
- Geraniol degradation: 1, 0
- enterobacterial common antigen biosynthesis: 1, 0
- superpathway of branched chain amino acid biosynthesis: 1, 0
- superpathway of methylglyoxal degradation: 1, 0
- spermine and spermidine degradation I: 1, 0
- superpathway of phospholipid biosynthesis I (bacteria): 1, 0
- 1,5-anhydrofructose degradation: 1, 0
- ATP biosynthesis: 1, 0
- L-leucine degradation I: 1, 0

Biomass reaction Biomass_Bacteria: 54.613 H2O + 59.98 ATP + 0.001787 NAD + 4.5e-05 NADH + 0.000335 NADPH + 0.000112 NADP + 0.000168 CoA + 0.01128 NH3 + 0.000223 FAD + 0.000223 Pyridoxal phosphate + 0.000223 S-Adenosyl-L-methionine + 0.000279 Acetyl-CoA + 0.2557 L-Glutamate + 0.000223 Heme + 0.003008 Mn2+ + 0.5953 Glycine + 0.003008 Zn2+ + 0.4991 L-Alanine + 0.2091 GTP + 0.3334 L-Lysine + 0.2342 L-Aspartate + 0.000223 GSH + 0.00376 Sulfate + 0.2874 L-Arginine + 0.1298 CTP + 0.2557 L-Glutamine + 0.2097 L-Serine + 0.000223 TPP + 0.003008 Cu2+ + 0.1493 L-Methionine + 0.1401 UTP + 0.004512 Ca2+ + 0.05523 L-Tryptophan + 0.18 L-Phenylalanine + 0.134 L-Tyrosine + 3.1e-05 Malonyl-CoA + 9.8e-05 Succinyl-CoA + 0.08899 L-Cysteine + 0.000223 Tetrahydrofolate + 0.004512 Cl- + 0.4378 L-Leucine + 0.02481 dATP + 0.03327 Putrescine + 0.0921 L-Histidine + 0.000223 5-10-Methylenetetrahydrofolate + 0.2148 L-Proline + 0.2342 L-Asparagine + 0.003008 Co2+ + 0.4119 L-Valine + 0.2465 L-Threonine + 0.000223 10-Formyltetrahydrofolate + 0.000223 Chorismate + 0.000223 Riboflavin + 0.02561 dGTP + 0.007519 Mg + 0.006744 Spermidine + 0.2823 L-Isoleucine + 0.000223 5-Methyltetrahydrofolate + 0.02561 dCTP + 0.02481 TTP + 0.000223 Siroheme + 5.5e-05 Bactoprenyl diphosphate + 0.006767 Fe2+ + 0.006767 fe3 + 0.001345 two linked disacharide tripeptide murein units (uncrosslinked, middle of chain) + 0.000605 two disacharide linked murein units, tripeptide crosslinked tetrapeptide (A2pm->D-ala) (middle of chain) + 0.005381 two linked disacharide tetrapeptide murein units (uncrosslinked, middle of chain) + 0.005448 two disacharide linked murein units, tetrapeptide corsslinked tetrapeptide (A2pm->D-ala) (middle of chain) + 0.000673 three disacharide linked murein units (tetrapeptide crosslinked tetrapeptide (A2pm->D-ala) & tetrapeptide corsslinked tetrapeptide (A2pm->D-ala)) (middle of chain) => 59.81 ADP + 58.8062 Phosphate + 0.7498 PPi + 59.81 H+ + Biomass